Pathway: Retinol metabolism - Gambusia affinis (western mosquitofish)
KEGG pathway gaf00830
Organism: Gambusia affinis (western mosquitofish) (Eukaryotes > Animals > Fishes > other Teleostei)
Genes are placed on KEGG's reference pathway by orthology. The organism may not use every step.
Class: Metabolism > Metabolism of cofactors and vitamins

## Reactions
* beta-Carotene => Retinal. beta-Carotene + Oxygen <=> 2 Retinal (R00032, EC 1.13.11.63). Catalysed by beta-carotene 15,15'-dioxygenase: bco1 (122824343), bco1l (122827072).
* Retinal => Retinoate. Retinal + NAD+ + H2O <=> Retinoate + NADH + H+ (R02123, EC 1.2.1.36). Catalysed by retinal dehydrogenase: aldh1a2 (122843682), aldh1a3 (122846329).
* Retinoate => all-trans-Retinoyl-beta-glucuronide. Retinoate + UDP-glucuronate <=> all-trans-Retinoyl-beta-glucuronide + UDP (R02902, EC 2.4.1.17). Catalysed by glucuronosyltransferase: 122819230, 122820200, 122820244, 122820248, 122820249, 122822693, 122828512, 122828513, 122828514, 122828692, 122828693, 122828695, 122828696, 122835323, 122839567, 122839568, 122840734, 122844497, 122844498, 122844500, 122844520, 122844659, 122844675, 122844679.
* Retinoate => all-trans-18-Hydroxyretinoic acid. Retinoate + [Reduced NADPH---hemoprotein reductase] + Oxygen <=> all-trans-18-Hydroxyretinoic acid + [Oxidized NADPH---hemoprotein reductase] + H2O (R08390, EC 1.14.14.1, 1.14.14.-). Catalysed by cytochrome P450 family 3 subfamily A: 122829005, 122829006, 122829007, 122842051, 122842281, 122842285; cytochrome P450 family 26 subfamily A: cyp26a1 (122823129); cytochrome P450 family 26 subfamily B: cyp26b1 (122820272); cytochrome P450 family 26 subfamily C: cyp26c1 (122842802).
* Retinoate => all-trans-5,6-Epoxyretinoic acid. Retinoate + NADPH + H+ + Oxygen <=> all-trans-5,6-Epoxyretinoic acid + NADP+ + H2O (R08391, EC 1.14.14.1). Catalysed by cytochrome P450 family 3 subfamily A: 122829005, 122829006, 122829007, 122842051, 122842281, 122842285.
* Retinoate => all-trans-4-Hydroxyretinoic acid. Retinoate + [Reduced NADPH---hemoprotein reductase] + Oxygen <=> all-trans-4-Hydroxyretinoic acid + [Oxidized NADPH---hemoprotein reductase] + H2O (R08392, EC 1.14.14.1, 1.14.14.-). Catalysed by cytochrome P450 family 3 subfamily A: 122829005, 122829006, 122829007, 122842051, 122842281, 122842285; cytochrome P450 family 26 subfamily A: cyp26a1; cytochrome P450 family 26 subfamily B: cyp26b1; cytochrome P450 family 26 subfamily C: cyp26c1.
* Retinal => Retinoate. Retinal + Oxygen + H2O <=> Retinoate + Hydrogen peroxide (R02125, EC 1.2.3.1). Catalysed by aldehyde oxidase: aox6 (122827269).
* 11-cis-Retinal <=> 11-cis-Retinol. 11-cis-Retinol + NAD+ <=> 11-cis-Retinal + NADH + H+ (R03048, EC 1.1.1.315, 1.1.1.-). Catalysed by 11-cis-retinol dehydrogenase / 3alpha-hydroxysteroid dehydrogenase: rdh5 (122833903); retinol dehydrogenase 10: rdh10a (122824269), rdh20 (122834637).
* 11-cis-Retinol => 11-cis-Retinyl palmitate. Palmitoyl-CoA + 11-cis-Retinol <=> CoA + 11-cis-Retinyl palmitate (R08381, EC 2.3.1.76). Catalysed by diacylglycerol O-acyltransferase 1: 122831501, dgat1a (122843123).
* 11-cis-Retinol => 11-cis-Retinyl palmitate. Palmitoylphosphatidylcholine + 11-cis-Retinol <=> 11-cis-Retinyl palmitate + 2-Acyl-sn-glycero-3-phosphocholine (R08389, EC 2.3.1.135). Catalysed by phosphatidylcholine-retinol O-acyltransferase: 122821042, lratb.2 (122821063), 122830425.
* 11-cis-Retinal <=> 11-cis-Retinol. 11-cis-Retinol + NADP+ <=> 11-cis-Retinal + NADPH + H+ (R08380, EC 1.1.1.-). Catalysed by retinol dehydrogenase 10: rdh10a, rdh20.
* 9-cis-Retinol <=> 9-cis-Retinal. 9-cis-Retinol + NAD+ <=> 9-cis-Retinal + NADH + H+ (R08382, EC 1.1.1.315). Catalysed by 11-cis-retinol dehydrogenase / 3alpha-hydroxysteroid dehydrogenase: rdh5.
* 9-cis-Retinal => 9-cis-Retinoic acid. 9-cis-Retinal + Oxygen + H2O <=> 9-cis-Retinoic acid + Hydrogen peroxide (R08384, EC 1.2.3.1). Catalysed by aldehyde oxidase: aox6.
* 9-cis-Retinal => 9-cis-Retinoic acid. 9-cis-Retinal + NAD+ + H2O <=> 9-cis-Retinoic acid + NADH + H+ (R08385, EC 1.2.1.36). Catalysed by retinal dehydrogenase: aldh1a2, aldh1a3.
* 9-cis-Retinol <=> 9-cis-Retinal. 9-cis-Retinol + NADP+ <=> 9-cis-Retinal + NADPH + H+ (R08383, EC 1.1.1.-). Catalysed by dehydrogenase/reductase SDR family member 4: dhrs4 (122820062); retinol dehydrogenase 12: si:ch211-107o10.3 (122822860), rdh12l (122823980), 122824538, 122824539, crdhl (122830875), 122835747, rdh12 (122845801).
* Retinol <=> Retinal. Retinol + NAD+ <=> Retinal + NADH + H+ (R02124, EC 1.1.1.1, 1.1.1.105). Catalysed by S-(hydroxymethyl)glutathione dehydrogenase / alcohol dehydrogenase: 122836534, 122836535, 122846667, 122846668, 122846671; all-trans-retinol dehydrogenase (NAD+): 122840782.
* Retinol => Retinyl ester. Acyl-CoA + Retinol <=> CoA + Retinyl ester (R02366, EC 2.3.1.76). Catalysed by diacylglycerol O-acyltransferase 1: 122831501, dgat1a.
* Retinyl ester => Retinol. Retinyl palmitate + H2O <=> Retinol + Hexadecanoic acid (R02368, EC 3.1.1.-). Catalysed by patatin-like phospholipase domain-containing protein 4: pnpla4 (122827168).
* Retinol <=> Retinyl palmitate. Palmitoyl-CoA + Retinol <=> CoA + Retinyl palmitate (R02367, EC 2.3.1.76). Catalysed by diacylglycerol O-acyltransferase 1: 122831501, dgat1a.
* Retinol => all-trans-13,14-Dihydroretinol. all-trans-13,14-Dihydroretinol + Acceptor <=> Retinol + Reduced acceptor (R07163, EC 1.3.99.23). Catalysed by all-trans-retinol 13,14-reductase: 122821729, 122821730, 122821929, si:ch1073-13h15.3 (122823112).
* Retinol <=> Retinal. Retinol + NADP+ <=> Retinal + NADPH + H+ (R08379, EC 1.1.1.300, 1.1.1.-). Catalysed by short-chain dehydrogenase/reductase 3: dhrs3b (122833705); dehydrogenase/reductase SDR family member 4: dhrs4; retinol dehydrogenase 8: rdh8a (122821559), zmp:0000001048 (122821563), 122829476, zgc:109982 (122838148); retinol dehydrogenase 10: rdh10a, rdh20; retinol dehydrogenase 12: si:ch211-107o10.3, rdh12l, 122824538, 122824539, crdhl, 122835747, rdh12; retinol dehydrogenase 13: 122822750.
* Retinol => Retinyl ester. Phosphatidylcholine + Retinol <=> 2-Acyl-sn-glycero-3-phosphocholine + Retinyl ester (R08387, EC 2.3.1.135). Catalysed by phosphatidylcholine-retinol O-acyltransferase: 122821042, lratb.2, 122830425.
* Retinyl ester => 11-cis-Retinol. Retinyl ester + H2O <=> 11-cis-Retinol + Fatty acid (R08388, EC 3.1.1.64). Catalysed by retinoid isomerohydrolase / lutein isomerase: 122839182, rpe65a (122841139).
* Retinol => all-trans-3,4-Didehydroretinol. Retinol + 2 Reduced adrenal ferredoxin + 2 H+ + Oxygen <=> all-trans-3,4-Didehydroretinol + 2 Oxidized adrenal ferredoxin + 2 H2O (R11952, EC 1.14.19.53). Catalysed by all-trans-retinol 3,4-desaturase: cyp27c1 (122846514).

## Compounds on the reference map, across all species
Retinal; Retinol; Retinoate; Rhodopsin; 11-cis-Retinol; Retinyl ester; beta-Carotene; 11-cis-Retinal; Retinyl palmitate; 11-cis-Retinyl palmitate; Bathorhodopsin; Lumirhodopsin; Metarhodopsin; Iodopsin; all-trans-Retinoyl-beta-glucuronide; all-trans-13,14-Dihydroretinol; 9-cis-Retinoic acid; all-trans-4-Hydroxyretinoic acid; all-trans-4-Oxoretinoic acid; all-trans-18-Hydroxyretinoic acid; all-trans-5,6-Epoxyretinoic acid; 9-cis-Retinal; 9-cis-Retinol; 4-Oxoretinol; all-trans-3,4-Didehydroretinol
